Organism: Halarcobacter ebronensis. Proteins placed by automatic annotation (unreviewed entries).

Sub-pathway: L-glutamate 5-semialdehyde from L-glutamate
Step 1 of 2: glutamate 5-kinase (EC 2.7.2.11). Genes: proB (CRV07_04745, A0A4Q1AYF9)
  L-glutamate + ATP = L-glutamyl 5-phosphate + ADP [RHEA:14877]
Step 2 of 2: glutamate-5-semialdehyde dehydrogenase (EC 1.2.1.41). Genes: proA (CRV07_01215, A0A4Q1AQ38)
  L-glutamate 5-semialdehyde + phosphate + NADP(+) = L-glutamyl 5-phosphate + NADPH + H(+) [RHEA:19541]

Sub-pathway: L-proline from L-glutamate 5-semialdehyde
Step 1 of 1: pyrroline-5-carboxylate reductase (EC 1.5.1.2). Genes: proC (CRV07_09570, A0A4Q1ATV1)
  L-proline + NAD(+) = (S)-1-pyrroline-5-carboxylate + NADH + 2 H(+) [RHEA:14105]
  L-proline + NADP(+) = (S)-1-pyrroline-5-carboxylate + NADPH + 2 H(+) [RHEA:14109]

Pathway: L-proline biosynthesis (amino-acid biosynthesis) in Halarcobacter ebronensis.
